One subsystem of Photobacterium_phosphoreum_S22_bc18_testmultiplegenomes (TheMEMOLab/SalmonMicrobialGenomeAtlas_SMGA), a genome-scale metabolic model of Photobacterium phosphoreum: 6 reactions and 7 genes.

1. arabinose-5-phosphate isomerase, EC 5.3.1.13
   D-ribulose 5-phosphate(2-) <-> D-Arabinose 5-phosphate  (cytosol)
   Genes: Photobacterium_phosphoreum_S22_bc18__testmultiplegenomes.RAST.CDS.1847 or Photobacterium_phosphoreum_S22_bc18__testmultiplegenomes.RAST.CDS.2259

2. 2-dehydro-3-deoxygluconokinase, EC 2.7.1.178, 2.7.1.45
   2-Dehydro-3-deoxy-D-gluconate + ATP -> 2-Dehydro-3-deoxy-D-gluconate 6-phosphate + ADP + proton  (cytosol)
   Genes: Photobacterium_phosphoreum_S22_bc18__testmultiplegenomes.RAST.CDS.3092 or Photobacterium_phosphoreum_S22_bc18__testmultiplegenomes.RAST.CDS.1547

3. 2-deoxy-D-gluconate 3-dehydrogenase
   2-Dehydro-3-deoxy-D-gluconate + Nicotinamide adenine dinucleotide <-> 2,5-Diketo-3-deoxy-D-gluconate + proton + Nicotinamide adenine dinucleotide - reduced  (cytosol)
   Genes: Photobacterium_phosphoreum_S22_bc18__testmultiplegenomes.RAST.CDS.4161

4. 2-deoxy-D-gluconate 3-dehydrogenase
   2-Deoxy-D-gluconate + Nicotinamide adenine dinucleotide <-> 3-Dehydro-2-deoxy-D-gluconate + proton + Nicotinamide adenine dinucleotide - reduced  (cytosol)
   Genes: Photobacterium_phosphoreum_S22_bc18__testmultiplegenomes.RAST.CDS.4161

5. ATP:D-ribulose-5-phosphate 1-phosphotransferase
   ATP + D-ribulose 5-phosphate(2-) <-> ADP + proton + D-Ribulose 1,5-bisphosphate  (cytosol)
   Genes: Photobacterium_phosphoreum_S22_bc18__testmultiplegenomes.RAST.CDS.2354

6. UDPglucoseNAD+ oxidoreductase
   Water + 2 Nicotinamide adenine dinucleotide + UDPglucose <-> 3 proton + 2 Nicotinamide adenine dinucleotide - reduced + UDP-D-glucuronate  (cytosol)
   Genes: Photobacterium_phosphoreum_S22_bc18__testmultiplegenomes.RAST.CDS.304

Subsystem: Pentose and glucuronate interconversions